Purine synthesis in Roseomonas cervicalis ATCC 49957
Subsystem of AGORA2 Roseomonas cervicalis ATCC 49957, a genome-scale metabolic model of Roseomonas cervicalis ATCC 49957, version 2.01. It holds 11 reactions and 13 genes.

reaction | equation | compartment | EC | gene rule | PMID
adenylsuccinate lyase | N6-(1,2-Dicarboxyethyl)-AMP <-> AMP + Fumarate | cytosol | 4.3.2.2 | HMPREF0731_RS05625 | -
adenylosuccinate lyase | (S)-2-[5-Amino-1-(5-phospho-D-ribosyl)imidazole-4-carboxamido]succinate <-> 5-Amino-1-(5-Phospho-D-ribosyl)imidazole-4-carboxamide + Fumarate | cytosol | 4.3.2.2 | HMPREF0731_RS05625 | -
Phosphoribosylaminoimidazolecarboxamide Formyltransferase | 10-Formyltetrahydrofolate + 5-Amino-1-(5-Phospho-D-ribosyl)imidazole-4-carboxamide <-> 5-Formamido-1-(5-phospho-D-ribosyl)imidazole-4-carboxamide + 5,6,7,8-Tetrahydrofolate | cytosol | 2.1.2.3 | HMPREF0731_RS11340 and HMPREF0731_RS11340 | -
IMP Cyclohydrolase | Water + IMP <-> 5-Formamido-1-(5-phospho-D-ribosyl)imidazole-4-carboxamide | cytosol | 2.1.2.3, 3.5.4.10 | HMPREF0731_RS11340 and HMPREF0731_RS11340 | -
Glutamine Phosphoribosyldiphosphate Amidotransferase | L-glutamine + Water + 5-Phospho-alpha-D-ribose 1-diphosphate -> L-glutamate + Diphosphate + 5-Phospho-beta-D-ribosylamine | cytosol | 2.4.2.14 | HMPREF0731_RS08035 | -
phosphoribosylglycinamide synthetase | ATP + Glycine + 5-Phospho-beta-D-ribosylamine -> ADP + N1-(5-Phospho-D-ribosyl)glycinamide + proton + hydrogenphosphate | cytosol | 6.3.4.13 | HMPREF0731_RS09585 | -
phosphoribosylglycinamide formyltransferase, irreversible | 10-Formyltetrahydrofolate + N1-(5-Phospho-D-ribosyl)glycinamide -> N2-Formyl-N1-(5-phospho-D-ribosyl)glycinamide + proton + 5,6,7,8-Tetrahydrofolate | cytosol | 2.1.2.2 | HMPREF0731_RS05520 | -
Phosphoribosylformylglycinamidine Synthase | ATP + N2-Formyl-N1-(5-phospho-D-ribosyl)glycinamide + L-glutamine + Water -> ADP + 2-(Formamido)-N1-(5-phospho-D-ribosyl)acetamidine + L-glutamate + proton + hydrogenphosphate | cytosol | 6.3.5.3 | HMPREF0731_RS08570 and HMPREF0731_RS08560 and HMPREF0731_RS08555 | -
phosphoribosylaminoimidazole synthase | ATP + 2-(Formamido)-N1-(5-phospho-D-ribosyl)acetamidine -> ADP + 5-amino-1-(5-phospho-D-ribosyl)imidazole + 2 proton + hydrogenphosphate | cytosol | 6.3.3.1 | HMPREF0731_RS05515 | -
Phosphoribosylaminoimidazole carboxylase | 5-amino-1-(5-phospho-D-ribosyl)imidazole + ATP + Bicarbonate -> 5-amino-1-(5-phospho-D-ribosyl)imidazole-4-carboxylate + ADP + proton + hydrogenphosphate | cytosol | 4.1.1.21 | HMPREF0731_RS05015 and HMPREF0731_RS22270 | -
phosphoribosylaminoimidazolesuccinocarboxamide synthase | 5-amino-1-(5-phospho-D-ribosyl)imidazole-4-carboxylate + L-aspartate + ATP -> (S)-2-[5-Amino-1-(5-phospho-D-ribosyl)imidazole-4-carboxamido]succinate + ADP + proton + hydrogenphosphate | cytosol | 6.3.2.6 | HMPREF0731_RS08575 or HMPREF0731_RS10950 | -

Genes: HMPREF0731_RS05625, HMPREF0731_RS11340, HMPREF0731_RS05015, HMPREF0731_RS22270, HMPREF0731_RS05520, HMPREF0731_RS08035, HMPREF0731_RS09585, HMPREF0731_RS05515, HMPREF0731_RS08575, HMPREF0731_RS10950, HMPREF0731_RS08570, HMPREF0731_RS08560, HMPREF0731_RS08555